# Lipid metabolism > sphingolipid biosynthesis

Organism: Magnolia biondii
Source: MapMan bin assignment (PLAZA 5.0)

Lipid metabolism > sphingolipid biosynthesis > serine C-palmitoyltransferase complex (3):
- MBI07_g36276_MAGBIO
- MBI11_g37086_MAGBIO
- MBI18_g02835_MAGBIO

Lipid metabolism > sphingolipid biosynthesis > delta-8 sphingolipid desaturase (SLD) (3):
MBI06_g33550_MAGBIO MBI07_g42962_MAGBIO MBI07_g44814_MAGBIO

Lipid metabolism > sphingolipid biosynthesis > sphingolipid fatty acid 2-hydroxylase (FAH) (2):
- MBI02_g21156_MAGBIO
- MBI18_g10014_MAGBIO

Lipid metabolism > sphingolipid biosynthesis > ceramide glucosyltransferase (GCS) (1):
- MBI01_g10128_MAGBIO

Lipid metabolism > sphingolipid biosynthesis > glycosylinositol phosphorylceramide (GIPC) biosynthesis (8):
MBI01_g11032_MAGBIO, MBI04_g06627_MAGBIO, MBI04_g34128_MAGBIO, MBI05_g10284_MAGBIO, MBI07_g30495_MAGBIO, MBI10_g37182_MAGBIO, MBI14_g09435_MAGBIO, MBI14_g28029_MAGBIO

Lipid metabolism > sphingolipid biosynthesis > serine C-palmitoyltransferase regulator (ORM) (3):
MBI02_g32746_MAGBIO, MBI04_g32676_MAGBIO, MBI12_g21751_MAGBIO

Lipid metabolism > sphingolipid biosynthesis > ketosphinganine reductase (TSC10) (2):
- MBI17_g13566_MAGBIO
- MBI19_g44204_MAGBIO

Lipid metabolism > sphingolipid biosynthesis > sphingobase hydroxylase (SBH) (4):
MBI02_g14427_MAGBIO, MBI02_g18930_MAGBIO, MBI02_g39065_MAGBIO, MBI02_g23686_MAGBIO

Lipid metabolism > sphingolipid biosynthesis > delta-4 sphingolipid desaturase (DSD) (1):
MBI18_g16999_MAGBIO

Lipid metabolism > sphingolipid biosynthesis > ceramide synthase (LOH) (3):
- MBI15_g03196_MAGBIO
- MBI05_g29537_MAGBIO
- MBI14_g16234_MAGBIO

Lipid metabolism > sphingolipid biosynthesis > sphingosine transfer protein (2):
MBI13_g17733_MAGBIO, MBI02_g11455_MAGBIO

Lipid metabolism > sphingolipid biosynthesis > sphingoid long-chain base kinase (2):
- MBI04_g37105_MAGBIO
- MBI12_g01745_MAGBIO

Lipid metabolism > sphingolipid biosynthesis > sphingoid long-chain base phosphate phosphatase (1):
MBI04_g09734_MAGBIO

Identifier: 5.4
Parent bin: Lipid metabolism
Child terms with annotated genes: Lipid metabolism > sphingolipid biosynthesis > serine C-palmitoyltransferase complex (3); Lipid metabolism > sphingolipid biosynthesis > delta-8 sphingolipid desaturase (SLD) (3); Lipid metabolism > sphingolipid biosynthesis > sphingolipid fatty acid 2-hydroxylase (FAH) (2); Lipid metabolism > sphingolipid biosynthesis > ceramide glucosyltransferase (GCS) (1); Lipid metabolism > sphingolipid biosynthesis > glycosylinositol phosphorylceramide (GIPC) biosynthesis (8); Lipid metabolism > sphingolipid biosynthesis > serine C-palmitoyltransferase regulator (ORM) (3); Lipid metabolism > sphingolipid biosynthesis > ketosphinganine reductase (TSC10) (2); Lipid metabolism > sphingolipid biosynthesis > sphingobase hydroxylase (SBH) (4); Lipid metabolism > sphingolipid biosynthesis > delta-4 sphingolipid desaturase (DSD) (1); Lipid metabolism > sphingolipid biosynthesis > ceramide synthase (LOH) (3); Lipid metabolism > sphingolipid biosynthesis > sphingosine transfer protein (2); Lipid metabolism > sphingolipid biosynthesis > sphingoid long-chain base kinase (2); Lipid metabolism > sphingolipid biosynthesis > sphingoid long-chain base phosphate phosphatase (1)
